Cytoskeleton in muscle cells - Nitrospira defluvii
KEGG pathway nde04820
Organism: Nitrospira defluvii (Prokaryotes > Bacteria > Nitrospirota > Nitrospira)
Genes are placed on KEGG's reference pathway by orthology. The organism may not use every step.
Class: Cellular Processes > Cell motility

Genes
NIDE3786: putative Calcium-transporting ATPase [K01539; EC 7.2.2.13]
eno (NIDE2913): Enolase [K01689; EC 4.2.1.11]
